Glyoxylate cycle in Streptosporangium becharense

Class: Carbohydrate metabolism. Proteins placed by automatic annotation (unreviewed entries).

Sub-pathway: (S)-malate from isocitrate
Step 2 of 2: malate synthase (EC 2.3.3.9). Genes: F4562_001798 (A0A7W9IEC6)
  glyoxylate + acetyl-CoA + H2O = (S)-malate + CoA + H(+) [RHEA:18181]
